Protein homeostasis > ubiquitin-proteasome system > 26S proteasome > regulation
Arabidopsis thaliana, MapMan bin assignment (MapMan store resource 532)

Identifier: 19.2.5.3
Parent bin: Protein homeostasis > ubiquitin-proteasome system > 26S proteasome
Child terms with annotated genes: Protein homeostasis > ubiquitin-proteasome system > 26S proteasome > regulation > regulatory protein (PTRE1) (2); Protein homeostasis > ubiquitin-proteasome system > 26S proteasome > regulation > assembly quality control factor (ECM29) (1)

Protein homeostasis > ubiquitin-proteasome system > 26S proteasome > regulation > regulatory protein (PTRE1) (2):
- AT1G48530 (proteasome inhibitor-like protein)
- AT3G53970 (proteasome inhibitor-like protein)

Protein homeostasis > ubiquitin-proteasome system > 26S proteasome > regulation > assembly quality control factor (ECM29) (1):
- AT2G26780 (ARM repeat superfamily protein)
